Organism: Aethionema arabicum
Source: PlantRegMap
Method: promoter motif matches that lie in conserved elements or pass the FunTFBS conservation filter

Targets with a functional binding site (FunTFBS) (44):
AA103G00009, AA1098G00002, AA10G00222, AA10G00309, AA10G00439, AA10G00474, AA112G00012, AA12G00161, AA1359G00002, AA13G00072, AA15G00202, AA16G00026, AA19G00102, AA208G00008, AA26G00023, AA26G00234, AA26G00536, AA26G00783, AA27G00214, AA2G00075, AA30G00269, AA30G00357, AA32G00117, AA32G00344, AA32G01177,
AA33G00147, AA33G00236, AA38G00009, AA40G00049, AA42G00053, AA43G00078, AA43G00079, AA46G00070, AA53G00222, AA53G00292, AA57G00127, AA57G00258, AA5G00227, AA65G00113, AA79G00021, AA8G00126, AA90G00017, AA96G00068, AA9G00132

Targets with a motif in a conserved element (110):
AA75G00009, AA57G00244, AA26G00294, AA3G00223, AA53G00264, AA32G01153, AA12G00151, AA5G00159, AA119G00010, AA37G00183, AA39G00346, AA29G00154, AA30G00169, AA33G00195, AA50G00041, AA44G00326, AA39G00271, AA31G00506, AA12G00082, AA40G00585, AA3G00282, AA21G00473, AA8G00312, AA81G00002, AA53G00632,
AA53G00457, AA87G00166, AA31G00811, AA45G00005, AA18G00047, AA1G00008, AA57G00328, AA44G00272, AA15G00116, AA26G00725, AA361G00005, AA29G00188, AA30G00107, AA9G00129, AA30G00299, AA57G00079, AA103G00017, AA5G00189, AA8G00296, AA40G00144, AA5G00101, AA343G00007, AA44G00283, AA15G00093, AA20G00034,
AA32G00832, AA19G00214, AA13G00107, AA57G00466, AA40G00559, AA40G00320, AA53G00455, AA313G00001, AA61G00110, AA163G00003, AA15G00118, AA40G00441, AA57G00137, AA13G00126, AA26G00026, AA102G00284, AA53G00354, AA57G00023, AA55G00037, AA39G00784, AA87G00097, AA13G00003, AA31G00074, AA21G00533, AA18G00084,
AA44G00611, AA33G00329, AA39G00185, AA38G00008, AA39G00494, AA44G00670, AA23G00011, AA61G00515, AA61G00596, AA7G00114, AA31G00412, AA19G00461, AA89G00005, AA31G00617, AA31G00439, AA53G00660, AA61G00668, AA32G00320, AA53G00265, AA44G00162, AA4G00092, AA39G00601, AA97G00004, AA21G00072, AA32G01217,
AA57G00243, AA62G00069, AA57G00157, AA4G00246, AA26G00350, AA33G00076, AA25G00068, AA26G00689, AA7G00083, AA412G00001

Regulon: AA15G00326 targets
